Amyotrophic lateral sclerosis (ALS) (SBML model, repository biomodels-net/path2models)

Organism: Homo sapiens
Annotated as: KEGG hsa05014

Model of “Amyotrophic lateral sclerosis (ALS)” in “Homo sapiens (human)”
Amyotrophic lateral sclerosis (ALS) is a progressive, lethal, degenerative disorder of motor neurons. The hallmark of this disease is the selective death of motor neurons in the brain and spinal cord, leading to paralysis of voluntary muscles. Mutant superoxide dismutase 1 (SOD1), as seen in some familial ALS (FALS) cases, is unstable, forming aggregates in the motor neuron cytoplasm, axoplasm and mitochondria. Within mitochondria, mutant SOD1 may interfere with the anti-apoptotic function of Bcl-2, affect mitochondrial import by interfering with the translocation machinery (TOM/TIM), and generate toxic free radicals (ROS). Reactive oxygen species (ROS), produced within mitochondria, inhibit the function of EAAT2, the main glial glutamate transporter protein, responsible for most of the reuptake of synaptically released glutamate. Glutamate excess increases intracellular calcium, which enhances oxidative stress and mitochondrial damage. Mutant SOD1 can also trigger oxidative reactions , which can then cause damage through the formation of hydroxyl radicals or via nitration of tyrosine residues on proteins. Nitration may target neurofilament proteins, affecting axonal transport. Collectively, these mechanisms are predicted to disturb cellular homeostasis, ultimately triggering motor neuron death.
Original Entry
KGML comment: “Creation date: May 16, 2011 18:56:01 +0900 (GMT+09:00)”
KGML version was: 0.71

Compartments: Amyotrophic lateral sclerosis (ALS) (size 1)

Species
- SOD1: symbol qual_SOD1; KEGG hsa:6647; GeneID 6647; OMIM:147450; Ensembl ENSG00000142168; UniProt P00441 SOD1; hgnc HGNC:11179; EC 1.15.1.1. Original Kegg Entry Description for “SOD1, ALS, ALS1, IPOA, SOD, hSod1, homodimer”: superoxide dismutase 1, soluble
- SLC1A2: symbol qual_SLC1A2; KEGG hsa:6506; GeneID 6506; OMIM:600300; Ensembl ENSG00000110436; UniProt P43004 SLC1A2; UniProt A2A2U1; hgnc HGNC:10940. Original Kegg Entry Description for “SLC1A2, EAAT2, GLT-1”: solute carrier family 1 (glial high affinity glutamate transporter), member 2
- GRI: symbol qual_GRI; KEGG hsa:2890; KEGG hsa:2891; KEGG hsa:2902; KEGG hsa:2903; KEGG hsa:2904; KEGG hsa:2905; KEGG hsa:2906; GeneID 2890. Original Kegg Entry Description for “GRIA1, GLUH1, GLUR1, GLURA, GluA1, HBGR1, MGC133252”: glutamate receptor, ionotropic, AMPA 1 Description for “GRIA2, GLUR2, GLURB, GluA2, GluR-K2, HBGR2”: glutamate receptor, ionotropic, AMPA 2 Description for “GRIN1, MRD8, NMDA1, NMDAR1, NR1”: glutamate receptor, ionotropic, N-methyl D-aspartate 1 Description for “GRIN2A, EPND, NMDAR2A, NR2A”: glutamate receptor, ionotropic, N-methyl D-aspartate 2A Description for “GRIN2B, MGC142178, MGC142180, MRD6, NMDAR2B, NR2B, hNR3”: glutamate receptor, ionotropic, N-methyl D-aspartate 2B Description for “GRIN2C, NMDA
- TOMM40: symbol qual_TOMM40; KEGG hsa:10452; KEGG hsa:84134; GeneID 10452; GeneID 84134; OMIM:608061; Ensembl ENSG00000130204; Ensembl ENSG00000158882; UniProt O96008 TOMM40. Original Kegg Entry Description for “TOMM40, C19orf1, D19S1177E, PER-EC1, PEREC1, TOM40”: translocase of outer mitochondrial membrane 40 homolog (yeast) Description for “TOMM40L, FLJ12770, RP11-297K8.10, TOMM40B”: translocase of outer mitochondrial membrane 40 homolog (yeast)-like
- CYCS: symbol qual_CYCS; KEGG hsa:54205; GeneID 54205; OMIM:123970; Ensembl ENSG00000172115; UniProt P99999 CYCS; hgnc HGNC:19986. Original Kegg Entry Description for “CYCS, CYC, HCS, THC4”: cytochrome c, somatic
- Glutamate: symbol qual_Glutamate; KEGG C00025; CHEBI:16015. Original Kegg Entry Glutamate All given names: L-Glutamate L-Glutamic acid L-Glutaminic acid Glutamate Formula: C5H9NO4
- Apoptosis: symbol qual_Apoptosis; KEGG hsa04210; GO:0006915. Original Kegg Entry Apoptosis - Homo sapiens (human)
- TNF: symbol qual_TNF; KEGG hsa:7124; GeneID 7124; OMIM:191160; Ensembl ENSG00000232810; UniProt P01375 TNF; UniProt C1K3N5; UniProt Q5STB3; hgnc HGNC:11892. Original Kegg Entry Description for “TNF, DIF, TNF-alpha, TNFA, TNFSF2”: tumor necrosis factor
- NO: symbol qual_NO; KEGG C00533; CHEBI:16480. Original Kegg Entry Nitrogen monoxide All given names: Nitric oxide NO Nitrogen monoxide Formula: NO
- CASP1: symbol qual_CASP1; KEGG hsa:834; GeneID 834; OMIM:147678; Ensembl ENSG00000137752; UniProt P29466 CASP1; hgnc HGNC:1499; EC 3.4.22.36. Original Kegg Entry Description for “CASP1, ICE, IL1BC, P45”: caspase 1, apoptosis-related cysteine peptidase (interleukin 1, beta, convertase) (EC:3.4.22.36)
- CASP3: symbol qual_CASP3; KEGG hsa:836; GeneID 836; OMIM:600636; Ensembl ENSG00000164305; UniProt P42574 CASP3; hgnc HGNC:1504; EC 3.4.22.56. Original Kegg Entry Description for “CASP3, CPP32, CPP32B, SCA-1”: caspase 3, apoptosis-related cysteine peptidase
- BAX: symbol qual_BAX; KEGG hsa:581; GeneID 581; OMIM:600040; Ensembl ENSG00000087088; UniProt Q07812 BAX; hgnc HGNC:959. Original Kegg Entry Description for “BAX, BCL2L4”: BCL2-associated X protein
- BAD: symbol qual_BAD; KEGG hsa:572; GeneID 572; OMIM:603167; Ensembl ENSG00000002330; UniProt Q92934 BAD; UniProt Q6FH21 BAD; hgnc HGNC:936. Original Kegg Entry Description for “BAD, BBC2, BCL2L8”: BCL2-associated agonist of cell death
- BCL2: symbol qual_BCL2; KEGG hsa:596; GeneID 596; OMIM:151430; Ensembl ENSG00000171791; UniProt P10415 BCL2; UniProt C9JHD5 BCL2; hgnc HGNC:990. Original Kegg Entry Description for “BCL2, Bcl-2, PPP1R50”: B-cell CLL/lymphoma 2
- BCL2L1: symbol qual_BCL2L1; KEGG hsa:598; GeneID 598; OMIM:600039; Ensembl ENSG00000171552; UniProt Q07817 BCL2L1; UniProt Q5TE63; hgnc HGNC:992. Original Kegg Entry Description for “BCL2L1, BCL-XL/S, BCL2L, BCLX, BCLXL, BCLXS, Bcl-X, DKFZp781P2092, PPP1R52, bcl-xL, bcl-xS”: BCL2-like 1
- Proteasome: symbol qual_Proteasome; KEGG hsa03050; GO:0000502. Original Kegg Entry Proteasome - Homo sapiens (human)
- APAF1: symbol qual_APAF1; KEGG hsa:317; GeneID 317; OMIM:602233; Ensembl ENSG00000120868; UniProt O14727 APAF1; hgnc HGNC:576. Original Kegg Entry Description for “APAF1, APAF-1, CED4, DKFZp781B1145”: apoptotic peptidase activating factor 1
- CASP9: symbol qual_CASP9; KEGG hsa:842; GeneID 842; OMIM:602234; Ensembl ENSG00000132906; UniProt P55211 CASP9; UniProt Q59GG2; UniProt B4E1A3 CASP9; hgnc HGNC:1511. Original Kegg Entry Description for “CASP9, APAF-3, APAF3, CASPASE-9c, ICE-LAP6, MCH6, PPP1R56”: caspase 9, apoptosis-related cysteine peptidase
- Ca2+: symbol qual_Ca2; KEGG C00076; CHEBI:29108. Original Kegg Entry Calcium ion All given names: Calcium cation Ca2+ Calcium(2+) Calcium ion Formula: Ca
- BID: symbol qual_BID; KEGG hsa:637; GeneID 637; OMIM:601997; Ensembl ENSG00000015475; UniProt P55957 BID; UniProt A8ASI8; UniProt B2ZP79; hgnc HGNC:1050. Original Kegg Entry Description for “BID, FP497, MGC15319, MGC42355”: BH3 interacting domain death agonist
- TNFRSF1: symbol qual_TNFRSF1; KEGG hsa:7132; KEGG hsa:7133; GeneID 7132; GeneID 7133; OMIM:191190; OMIM:191191; Ensembl ENSG00000067182; Ensembl ENSG00000028137. Original Kegg Entry Description for “TNFRSF1A, CD120a, FPF, MGC19588, TBP1, TNF-R, TNF-R-I, TNF-R55, TNFAR, TNFR1, TNFR55, TNFR60, p55, p55-R, p60”: tumor necrosis factor receptor superfamily, member 1A Description for “TNFRSF1B, CD120b, TBPII, TNF-R-II, TNF-R75, TNFBR, TNFR1B, TNFR2, TNFR80, p75, p75TNFR”: tumor necrosis factor receptor superfamily, member 1B
- DAXX: symbol qual_DAXX; KEGG hsa:1616; GeneID 1616; OMIM:603186; Ensembl ENSG00000204209; UniProt Q9UER7 DAXX; UniProt Q53F85; UniProt B4E1C1; hgnc HGNC:2681. Original Kegg Entry Description for “DAXX, BING2, DAP6, EAP1, MGC126245, MGC126246”: death-domain associated protein
- MAP3K5: symbol qual_MAP3K5; KEGG hsa:4217; GeneID 4217; OMIM:602448; Ensembl ENSG00000197442; UniProt Q99683 MAP3K5; hgnc HGNC:6857; EC 2.7.11.25. Original Kegg Entry Description for “MAP3K5, ASK1, MAPKKK5, MEKK5”: mitogen-activated protein kinase kinase kinase 5 (EC:2.7.11.25)
- MAP2K3: symbol qual_MAP2K3; KEGG hsa:5606; GeneID 5606; OMIM:602315; Ensembl ENSG00000034152; UniProt P46734 MAP2K3; UniProt Q6FI23; hgnc HGNC:6843; EC 2.7.12.2. Original Kegg Entry Description for “MAP2K3, MAPKK3, MEK3, MKK3, PRKMK3”: mitogen-activated protein kinase kinase 3 (EC:2.7.12.2)
- MAP2K6: symbol qual_MAP2K6; KEGG hsa:5608; GeneID 5608; OMIM:601254; Ensembl ENSG00000108984; UniProt P52564 MAP2K6; UniProt A8K3Y2; hgnc HGNC:6846; EC 2.7.12.2. Original Kegg Entry Description for “MAP2K6, MAPKK6, MEK6, MKK6, PRKMK6, SAPKK3”: mitogen-activated protein kinase kinase 6 (EC:2.7.12.2)
- MAPK1: symbol qual_MAPK1; KEGG hsa:1432; KEGG hsa:5600; KEGG hsa:5603; KEGG hsa:6300; GeneID 1432; GeneID 5600; GeneID 5603; GeneID 6300. Original Kegg Entry Description for “MAPK14, CSBP, CSBP1, CSBP2, CSPB1, EXIP, Mxi2, PRKM14, PRKM15, RK, SAPK2A, p38, p38ALPHA”: mitogen-activated protein kinase 14 (EC:2.7.11.24) Description for “MAPK11, P38B, P38BETA2, PRKM11, SAPK2, SAPK2B, p38-2, p38Beta”: mitogen-activated protein kinase 11 (EC:2.7.11.24) Description for “MAPK13, MGC99536, PRKM13, SAPK4, p38delta”: mitogen-activated protein kinase 13 (EC:2.7.11.24) Description for “MAPK12, ERK3, ERK6, P38GAMMA, PRKM12, SAPK-3, SAPK3”: mitogen-activated protein kinase 12
- MAPK signaling pathway: symbol qual_MAPK_signaling_pathway; KEGG hsa04010. Original Kegg Entry MAPK signaling pathway - Homo sapiens (human)
- NEFL: symbol qual_NEFL; KEGG hsa:4747; GeneID 4747; OMIM:162280; UniProt P07196 NEFL; UniProt B3KXJ0; UniProt Q8TCR7; hgnc HGNC:7739. Original Kegg Entry Description for “NEFL, CMT1F, CMT2E, FLJ53642, NF-L, NF68, NFL”: neurofilament, light polypeptide
- NEFM: symbol qual_NEFM; KEGG hsa:4741; GeneID 4741; OMIM:162250; Ensembl ENSG00000104722; UniProt P07197 NEFM; UniProt E9PBF7 NEFM; UniProt Q9UK51; hgnc HGNC:7734. Original Kegg Entry Description for “NEFM, NEF3, NF-M, NFM”: neurofilament, medium polypeptide
- NEFH: symbol qual_NEFH; KEGG hsa:4744; GeneID 4744; OMIM:162230; Ensembl ENSG00000100285; UniProt P12036 NEFH; hgnc HGNC:7737. Original Kegg Entry Description for “NEFH, NFH”: neurofilament, heavy polypeptide
- PRPH: symbol qual_PRPH; KEGG hsa:5630; KEGG hsa:5961; GeneID 5630; GeneID 5961; OMIM:170710; OMIM:179605; Ensembl ENSG00000135406; Ensembl ENSG00000112619. Original Kegg Entry Description for “PRPH, NEF4, PRPH1”: peripherin Description for “PRPH2, AOFMD, AVMD, CACD2, DS, PRPH, RDS, RP7, TSPAN22, rd2”: peripherin 2 (retinal degeneration, slow)
- GPX1: symbol qual_GPX1; KEGG hsa:2876; GeneID 2876; OMIM:138320; Ensembl ENSG00000233276; UniProt P07203 GPX1; hgnc HGNC:4553; EC 1.11.1.9. Original Kegg Entry Description for “GPX1, GPXD, GSHPX1, MGC14399, MGC88245”: glutathione peroxidase 1 (EC:1.11.1.9)
- CAT: symbol qual_CAT; KEGG hsa:847; GeneID 847; OMIM:115500; Ensembl ENSG00000121691; UniProt P04040 CAT; hgnc HGNC:1516; EC 1.11.1.6. Original Kegg Entry Description for “CAT, MGC138422, MGC138424”: catalase (EC:1.11.1.6)
- NOS1: symbol qual_NOS1; KEGG hsa:4842; GeneID 4842; OMIM:163731; Ensembl ENSG00000089250; UniProt P29475 NOS1; UniProt A0PJJ7; UniProt B3VK56; UniProt B4DG68. Original Kegg Entry Description for “NOS1, IHPS1, N-NOS, NC-NOS, NOS, bNOS, nNOS”: nitric oxide synthase 1 (neuronal)
- CCS: symbol qual_CCS; KEGG hsa:9973; GeneID 9973; OMIM:603864; Ensembl ENSG00000173992; UniProt O14618 CCS; hgnc HGNC:1613. Original Kegg Entry Description for “CCS, MGC138260”: copper chaperone for superoxide dismutase
- L-Arg: symbol qual_LArg; KEGG C00062; CHEBI:16467. Original Kegg Entry L-Arg All given names: L-Arginine (S)-2-Amino-5-guanidinovaleric acid L-Arg Formula: C6H14N4O2
- Peroxynitrite: symbol qual_Peroxynitrite; KEGG C16845. Original Kegg Entry Peroxynitrite Formula: NO3
- O2-: symbol qual_O2; KEGG C00704; CHEBI:18421. Original Kegg Entry O2- All given names: O2.- Superoxide anion O2- Formula: O2
- H2O2: symbol qual_H2O2; KEGG C00027; CHEBI:16240. Original Kegg Entry Oxydol All given names: Hydrogen peroxide H2O2 Oxydol Formula: H2O2
- Hydrogen oxide: symbol qual_Hydrogen_oxide; KEGG C16844. Original Kegg Entry Hydrogen oxide All given names: Hydroxyl radical Hydrogen oxide Formula: OH
- Cu+: symbol qual_Cu; KEGG C00070; CHEBI:28694. Original Kegg Entry Cu(II) All given names: Copper Cu+ Cu2+ Cu(II) Formula: Cu
- H2O: symbol qual_H2O; KEGG C00001; CHEBI:15377. Original Kegg Entry Water All given names: H2O Water Formula: H2O
- ALS2: symbol qual_ALS2; KEGG hsa:57679; GeneID 57679; OMIM:606352; Ensembl ENSG00000003393; UniProt Q96Q42 ALS2; UniProt A8K4R4; hgnc HGNC:443. Original Kegg Entry Description for “ALS2, ALS2CR6, ALSJ, FLJ31851, IAHSP, KIAA1563, MGC87187, PLSJ”: amyotrophic lateral sclerosis 2 (juvenile)
- DERL1: symbol qual_DERL1; KEGG hsa:79139; GeneID 79139; OMIM:608813; Ensembl ENSG00000136986; UniProt Q9BUN8 DERL1; hgnc HGNC:28454. Original Kegg Entry Description for “DERL1, DER-1, DER1, FLJ13784, FLJ42092, MGC3067, PRO2577”: Der1-like domain family, member 1
- RAC1: symbol qual_RAC1; KEGG hsa:5879; GeneID 5879; OMIM:602048; Ensembl ENSG00000136238; UniProt P63000 RAC1; UniProt A4D2P1; UniProt A4D2P0; hgnc HGNC:9801. Original Kegg Entry Description for “RAC1, MGC111543, Rac-1, TC-25, p21-Rac1”: ras-related C3 botulinum toxin substrate 1 (rho family, small GTP binding protein Rac1)
- RAB5A: symbol qual_RAB5A; KEGG hsa:5868; GeneID 5868; OMIM:179512; Ensembl ENSG00000144566; UniProt P20339 RAB5A; UniProt Q6FI44 RAB5A; hgnc HGNC:9783. Original Kegg Entry Description for “RAB5A, RAB5”: RAB5A, member RAS oncogene family
- CHP2: symbol qual_CHP2; KEGG hsa:11261; KEGG hsa:5530; KEGG hsa:5532; KEGG hsa:5533; KEGG hsa:5534; KEGG hsa:5535; KEGG hsa:63928; GeneID 11261. Original Kegg Entry Description for “CHP, SLC9A1BP”: calcium binding protein P22 Description for “PPP3CA, CALN, CALNA, CALNA1, CCN1, CNA1, PPP2B”: protein phosphatase 3, catalytic subunit, alpha isozyme (EC:3.1.3.16) Description for “PPP3CB, CALNA2, CALNB, CNA2, PP2Bbeta”: protein phosphatase 3, catalytic subunit, beta isozyme (EC:3.1.3.16) Description for “PPP3CC, CALNA3, CNA3, PP2Bgamma”: protein phosphatase 3, catalytic subunit, gamma isozyme (EC:3.1.3.16) Description for “PPP3R1, CALNB1, CNB, CNB1”: protein phosphatase 3, regulatory subunit B, alpha (EC:3.1.3.16) Description for “PPP3R2, P
- TP53: symbol qual_TP53; KEGG hsa:7157; GeneID 7157; OMIM:191170; Ensembl ENSG00000141510; UniProt P04637 TP53; UniProt Q53GA5; hgnc HGNC:11998. Original Kegg Entry Description for “TP53, FLJ92943, LFS1, P53, TRP53”: tumor protein p53
- p53 signaling pathway: symbol qual_p53_signaling_pathway; KEGG hsa04115. Original Kegg Entry p53 signaling pathway - Homo sapiens (human)
- O2-: symbol qual_O2_1; KEGG C00704; KEGG C00027; KEGG C16845; KEGG C16844; CHEBI:18421; CHEBI:16240. Original Kegg Entry O2- All given names: O2.- Superoxide anion O2- Formula: O2 Oxydol All given names: Hydrogen peroxide H2O2 Oxydol Formula: H2O2 Peroxynitrite Formula: NO3 Hydrogen oxide All given names: Hydroxyl radical Hydrogen oxide Formula: OH
- Glutamatergic synapse: symbol qual_Glutamatergic_synapse; KEGG hsa04724; GO:0051966. Original Kegg Entry Glutamatergic synapse - Homo sapiens (human)

Logical rules
- CASP9: 
   inputs: APAF1 (activates)
- CASP9: 
   inputs: CYCS (activates)
- CASP3: 
   inputs: CASP9 (activates)
- O2- (qual_O2_1): 
   inputs: SOD1 (activates)
- TNFRSF1: 
   inputs: TNF (activates)
- DAXX: 
   inputs: TNFRSF1 (activates)
- MAP3K5: 
   inputs: DAXX (activates)
- MAP2K3: 
   inputs: MAP3K5 (activates)
- MAP2K6: 
   inputs: MAP3K5 (activates)
- MAPK1: 
   inputs: MAP2K3 (activates)
- MAPK1: 
   inputs: MAP2K6 (activates)
- RAB5A: 
   inputs: ALS2 (activates)
- RAC1: 
   inputs: ALS2 (regulates)
- SLC1A2: 
   inputs: O2- (qual_O2_1) (inhibits)
- CHP2: 
   inputs: O2- (qual_O2_1) (inhibits)
- BCL2: 
   inputs: SOD1 (inhibits)
- TOMM40: 
   inputs: SOD1 (inhibits)
- DERL1: 
   inputs: SOD1 (inhibits)
- CHP2: 
   inputs: SOD1 (regulates)
- CYCS: 
   inputs: BCL2 (regulates)
- CYCS: 
   inputs: BCL2L1 (regulates)
- CYCS: 
   inputs: BAX (regulates)
- CYCS: 
   inputs: BAD (regulates)
- GRI: 
   inputs: Glutamate (activates)
- SOD1: 
   inputs: Cu+ (activates)
- NO: 
   inputs: NOS1 (activates)
- H2O2: 
   inputs: SOD1 (activates)
- Hydrogen oxide: 
   inputs: SOD1 (activates)
- H2O: 
   inputs: GPX1 (activates)
- H2O: 
   inputs: CAT (activates)
- NEFL: 
   inputs: PRPH (regulates)
- NEFM: 
   inputs: PRPH (regulates)
- NEFH: 
   inputs: PRPH (regulates)
- NEFL: 
   inputs: SOD1 (inhibits)
- NEFL: 
   inputs: MAPK1 (regulates)
- NEFM: 
   inputs: MAPK1 (regulates)
- NEFH: 
   inputs: MAPK1 (regulates)
- NEFL: 
   inputs: Hydrogen oxide (inhibits)
- NEFM: 
   inputs: Hydrogen oxide (inhibits)
- NEFH: 
   inputs: Hydrogen oxide (inhibits)